Glycerol degradation via glycerol kinase pathway in Actinoplanes octamycinicus

Class: Polyol metabolism. Proteins placed by automatic annotation (unreviewed entries).

Sub-pathway: sn-glycerol 3-phosphate from glycerol
Step 1 of 1: glycerol kinase (EC 2.7.1.30). Genes: glpK (BJY16_007352, A0A7W7H4K9), glpK (BJY16_008394, A0A7W7H6J5), glpK (BJY16_008397, A0A7W7H6S8), glpK (BJY16_007354, A0A7W7MBJ7)
  glycerol + ATP = sn-glycerol 3-phosphate + ADP + H(+) [RHEA:21644]
